One subsystem of Path2Models BMID000000141467, a genome-scale metabolic model of Takifugu rubripes: 5 reactions and 7 genes.
The model assigns no subsystems; reactions are grouped by the KEGG pathway of their KEGG reaction, so a group may be only a fragment of its pathway. Arrows are two-way because the pipeline did not curate directions.

reaction | equation | compartment | EC | gene rule | PMID
(R)-3-Hydroxybutanoate:NAD+ oxidoreductase | (R)-3-hydroxybutanoate + NAD(+) <-> H(+) + NADH(2-) + acetoacetate | intracellular | 1.1.1.30 | bdh1 or bdh2 | -
(S)-3-hydroxy-3-methylglutaryl-CoA acetoacetate-lyase (acetyl-CoA-forming) | acetoacetate + acetyl-CoA(4-) <-> (3S)-3-hydroxy-3-methylglutaryl-CoA(5-) | intracellular | 4.1.3.4 | hmgcl | -
acetyl-CoA:acetoacetyl-CoA C-acetyltransferase (thioester-hydrolysing, carboxymethyl-forming) | H(+) + CoA + (3S)-3-hydroxy-3-methylglutaryl-CoA(5-) <-> acetoacetyl-CoA(4-) + H2O + acetyl-CoA(4-) | intracellular | 2.3.3.10, 4.1.3.5 | hmgcs1 | -
Acetyl-CoA:acetyl-CoA C-acetyltransferase | CoA + acetoacetyl-CoA(4-) <-> 2 acetyl-CoA(4-) | intracellular | 2.3.1.16, 2.3.1.9 | acat2 or acat1 | -
succinyl-CoA:acetoacetate CoA-transferase | acetoacetate + succinyl-CoA(5-) <-> acetoacetyl-CoA(4-) + succinate(2-) | intracellular | 2.8.3.5 | oxct1a | -

Subsystem: Synthesis and degradation of ketone bodies